EMBL GEMs Aidingimonas halophila DSM 19219: Glutamate metabolism
Organism: Aidingimonas halophila DSM 19219
6 reactions and 12 genes.
The model file names no subsystems; reactions are grouped by the subsystem or pathway that their identifiers have in BiGG, VMH, KEGG or MetaCyc, so a group may be only a fragment of its pathway.

reaction | equation | compartment | EC | gene rule | PMID
GLUNpp: Glutaminase | L-Glutamine + H2O => L-Glutamate + Ammonium | periplasm | 6.3.5.5 | WP_092570598.1 or WP_092571346.1 | -
GLNS: Glutamine synthetase | ATP + L-Glutamate + Ammonium => ADP + L-Glutamine + H+ + Phosphate | cytosol | 6.3.1.2 | WP_092567637.1 or WP_092570236.1 or WP_092571438.1 | -
GLUN: Glutaminase | L-Glutamine + H2O => L-Glutamate + Ammonium | cytosol | 6.3.5.5 | WP_092569362.1 or WP_092570598.1 | -
GLUDC: Glutamate Decarboxylase | L-Glutamate + H+ => 4-Aminobutanoate + CO2 | cytosol | 4.1.1.15 | WP_092569057.1 | -
GLUDxi: Glutamate dehydrogenase  NAD | L-Glutamate + H2O + NAD+ => 2-Oxoglutarate + H+ + NADH + Ammonium | cytosol | 1.4.1.4 | WP_092570950.1 | -
GLUSy: Glutamate synthase (NADPH) | 2-Oxoglutarate + L-Glutamine + H+ + NADPH => 2 L-Glutamate + NADP+ | cytosol | 1.4.1.13 | (WP_092568439.1 and WP_092568440.1) or (WP_092570448.1 and WP_092570449.1) | -